# Protein biosynthesis > translation elongation > eEF2 mRNA-translocation factor activity > regulatory eEF2 diphthamide-modification > diphthamide synthetase (DPH6)

Organism: Glycine max
Source: MapMan bin assignment (PLAZA 5.0)

Genes assigned to this bin (1):
- LOC100807009 (diphthine--ammonia ligase)

Identifier: 17.5.2.2.6
Parent bin: Protein biosynthesis > translation elongation > eEF2 mRNA-translocation factor activity > regulatory eEF2 diphthamide-modification
